Organism: Salinisphaera shabanensis E1L3A. Proteins placed by automatic annotation (unreviewed entries).

Sub-pathway: L-seryl-tRNA(Sec) from L-serine and tRNA(Sec)
Step 1 of 1: serine--tRNA ligase (EC 6.1.1.11). Genes: serS (SSPSH_002192, U2FS82)
  tRNA(Ser) + L-serine + ATP = L-seryl-tRNA(Ser) + AMP + diphosphate + H(+) [RHEA:12292]
  tRNA(Sec) + L-serine + ATP = L-seryl-tRNA(Sec) + AMP + diphosphate + H(+) [RHEA:42580]

Pathway: selenocysteinyl-tRNA(Sec) biosynthesis (aminoacyl-trna biosynthesis) in Salinisphaera shabanensis E1L3A.
